# Glutathione metabolism - Phaeobacter bryozoorum
KEGG pathway pbrz00480
Organism: Phaeobacter bryozoorum (Prokaryotes > Bacteria > Alphaproteobacteria > Phaeobacter)
Projected from a reference pathway through KEGG orthologs, so not all of it need apply to this organism.
Only part of this genome's gene assignments is listed here.
Class: Metabolism > Metabolism of other amino acids

## Reactions
gamma-L-Glutamyl-L-cysteine => Glutathione. ATP + gamma-L-Glutamyl-L-cysteine + Glycine <=> ADP + Orthophosphate + Glutathione (R00497, EC 6.3.2.3). Catalysed by glutathione synthase: gshB (ACEQPH_06215).
